# RNA biosynthesis > RNA polymerase II-dependent transcription > transcription co-activation > SAGA complex > SPT recruitment module > component HAF/TAF1

Organism: Oryza sativa ssp. japonica
Source: MapMan bin assignment (PLAZA 5.0)

Genes assigned to this bin (1):
- Os06g0645800

Identifier: 15.3.4.3.3.4
Parent bin: RNA biosynthesis > RNA polymerase II-dependent transcription > transcription co-activation > SAGA complex > SPT recruitment module
